One subsystem of ecModel_batch_curated (Yeast-Species-GEMs, ec_Zygosaccharomyces_rouxii_GEM), a genome-scale metabolic model of Zygosaccharomyces rouxii: 30 reactions and 12 genes.

1. aldehyde dehydrogenase (3-aminopropanal, NAD), EC 1.2.1.3
   3-aminopropanal + H2O + NAD => beta-alanine + 2 H+ + NADH  (cytoplasm)
   Genes: ZYRO0A07216g [C5DPY8_ZYGRC] or C5DPZ0_ZYGRC

2. acetaldehyde dehydrogenase, EC 1.2.1.3
   acetaldehyde + H2O + NAD => acetate + H+ + NADH  (cytoplasm)
   Genes: ZYRO0A07216g [C5DPY8_ZYGRC] or C5DSI8_ZYGRC or C5DTH7_ZYGRC or C5DPZ0_ZYGRC

3. 2-aminoadipate transaminase, EC 2.6.1.39, 2.6.1.57, 2.6.1.7
   2-oxoadipic acid + L-glutamate => 2-oxoglutarate + L-2-aminoadipate  (cytoplasm)
   Genes: ZYRO0B11088g [C5DRT1_ZYGRC] or C5DT73_ZYGRC or C5E1F8_ZYGRC

4. phenylalanine transaminase, EC 2.6.1.39, 2.6.1.57
   2-oxoglutarate + L-phenylalanine => keto-phenylpyruvate + L-glutamate  (cytoplasm)
   Genes: C5DT73_ZYGRC

5. phenylpyruvate decarboxylase, EC 4.1.1.43
   H+ + keto-phenylpyruvate => CO2 + phenylacetaldehyde  (cytoplasm)
   Genes: C5DZH1_ZYGRC

6. aldehyde dehydrogenase (phenylacetaldehyde, NAD), EC 1.2.1.3
   H2O + NAD + phenylacetaldehyde => 2 H+ + NADH + phenylacetic acid  (cytoplasm)
   Genes: ZYRO0A07216g [C5DPY8_ZYGRC] or C5DPZ0_ZYGRC

7. tryptophan transaminase, EC 2.6.1.57, 2.6.1.7
   keto-phenylpyruvate + L-tryptophan => indole-3-pyruvate + L-phenylalanine  (cytoplasm)
   Genes: C5DZL2_ZYGRC

8. phenylalanine transaminase, EC 2.6.1.57, 2.6.1.7
   L-phenylalanine + pyruvate => keto-phenylpyruvate + L-alanine  (cytoplasm)
   Genes: C5DZL2_ZYGRC

9. phenylalanine transaminase (reversible), EC 2.6.1.39, 2.6.1.57
   keto-phenylpyruvate + L-glutamate => 2-oxoglutarate + L-phenylalanine  (cytoplasm)
   Genes: C5DT73_ZYGRC

10. tryptophan transaminase, EC 2.6.1.39, 2.6.1.57
   2-oxoglutarate + L-tryptophan => indole-3-pyruvate + L-glutamate  (cytoplasm)
   Genes: C5DT73_ZYGRC

11. histidinol-phosphate transaminase, EC 2.6.1.9
   3-(imidazol-4-yl)-2-oxopropyl dihydrogen phosphate + L-glutamate => 2-oxoglutarate + L-histidinol phosphate  (cytoplasm)
   Genes: C5DPA3_ZYGRC

12. 2-aminoadipate transaminase (reversible), EC 2.6.1.39, 2.6.1.57, 2.6.1.7
   2-oxoglutarate + L-2-aminoadipate => 2-oxoadipic acid + L-glutamate  (cytoplasm)
   Genes: ZYRO0B11088g [C5DRT1_ZYGRC] or C5DT73_ZYGRC or C5E1F8_ZYGRC

13. tyrosine transaminase, EC 2.6.1.39, 2.6.1.57
   3-(4-hydroxyphenyl)pyruvate + L-glutamate => 2-oxoglutarate + L-tyrosine  (cytoplasm)
   Genes: C5DT73_ZYGRC

14. tyrosine transaminase (reversible), EC 2.6.1.39, 2.6.1.57
   2-oxoglutarate + L-tyrosine => 3-(4-hydroxyphenyl)pyruvate + L-glutamate  (cytoplasm)
   Genes: C5DT73_ZYGRC

15. tyrosine transaminase, EC 2.6.1.57, 2.6.1.7
   3-(4-hydroxyphenyl)pyruvate + L-alanine => L-tyrosine + pyruvate  (cytoplasm)
   Genes: C5DZL2_ZYGRC

16. tyrosine transaminase (reversible), EC 2.6.1.57, 2.6.1.7
   L-tyrosine + pyruvate => 3-(4-hydroxyphenyl)pyruvate + L-alanine  (cytoplasm)
   Genes: C5DZL2_ZYGRC

17. phenylalanine transaminase (reversible), EC 2.6.1.57, 2.6.1.7
   keto-phenylpyruvate + L-alanine => L-phenylalanine + pyruvate  (cytoplasm)
   Genes: C5DZL2_ZYGRC

18. aspartate transaminase (reversible) (arm)
   L-glutamate + oxaloacetate => pmet_r_0216_REV  (cytoplasm)
   Genes: C5DRL3_ZYGRC or C5DZC7_ZYGRC

19. aspartate transaminase (reversible) (No1)
   4.8393e-07 prot_C5DRL3 + pmet_r_0216_REV => 2-oxoglutarate + L-aspartate  (cytoplasm)
   Genes: C5DRL3_ZYGRC

20. aspartate transaminase (arm)
   2-oxoglutarate + L-aspartate => pmet_r_0216  (cytoplasm)
   Genes: C5DRL3_ZYGRC or C5DZC7_ZYGRC

21. aspartate transaminase (No1)
   pmet_r_0216 + 8.6266e-07 prot_C5DRL3 => L-glutamate + oxaloacetate  (cytoplasm)
   Genes: C5DRL3_ZYGRC

22. aspartate transaminase (No2)
   pmet_r_0216 + 8.6266e-07 prot_C5DZC7 => L-glutamate + oxaloacetate  (cytoplasm)
   Genes: C5DZC7_ZYGRC

23. L-erythro-4-hydroxyglutamate:2-oxoglutarate aminotransferase (No1)
   2-oxoglutarate + erythro-4-hydroxy-L-glutamic acid + 8.6266e-07 prot_C5DRL3 => 4-hydroxy-2-oxoglutarate + L-glutamate  (cytoplasm)
   Genes: C5DRL3_ZYGRC

24. aspartate transaminase (reversible) (No2)
   4.8393e-07 prot_C5DZC7 + pmet_r_0216_REV => 2-oxoglutarate + L-aspartate  (cytoplasm)
   Genes: C5DZC7_ZYGRC

25. aspartate transaminase (No1)
   L-glutamate [mitochondrion] + oxaloacetate [mitochondrion] + 4.8393e-07 prot_C5DZC7 [cytoplasm] => 2-oxoglutarate [mitochondrion] + L-aspartate [mitochondrion]
   Genes: C5DZC7_ZYGRC

26. L-erythro-4-hydroxyglutamate:2-oxoglutarate aminotransferase (No1)
   2-oxoglutarate [mitochondrion] + erythro-4-hydroxy-L-glutamic acid [mitochondrion] + 8.6266e-07 prot_C5DZC7 [cytoplasm] => 4-hydroxy-2-oxoglutarate [mitochondrion] + L-glutamate [mitochondrion]
   Genes: C5DZC7_ZYGRC

27. aspartate transaminase (No1)
   2-oxoglutarate [peroxisome] + L-aspartate [peroxisome] + 8.6266e-07 prot_C5DRL3 [cytoplasm] => L-glutamate [peroxisome] + oxaloacetate [peroxisome]
   Genes: C5DRL3_ZYGRC

28. tyrosine transaminase (No1)
   3-(4-hydroxyphenyl)pyruvate [peroxisome] + L-glutamate [peroxisome] + 1.9841e-05 prot_C5DRL3 [cytoplasm] => 2-oxoglutarate [peroxisome] + L-tyrosine [peroxisome]
   Genes: C5DRL3_ZYGRC

29. L-erythro-4-hydroxyglutamate:2-oxoglutarate aminotransferase (No1)
   2-oxoglutarate [peroxisome] + erythro-4-hydroxy-L-glutamic acid [peroxisome] + 8.6266e-07 prot_C5DRL3 [cytoplasm] => 4-hydroxy-2-oxoglutarate [peroxisome] + L-glutamate [peroxisome]
   Genes: C5DRL3_ZYGRC

30. aspartate transaminase (reversible) (No1)
   L-glutamate [peroxisome] + oxaloacetate [peroxisome] + 4.8393e-07 prot_C5DRL3 [cytoplasm] => 2-oxoglutarate [peroxisome] + L-aspartate [peroxisome]
   Genes: C5DRL3_ZYGRC

Subsystem: Phenylalanine metabolism